# Nucleotide metabolism > purines > catabolism > NSH1-NSH2 nucleoside hydrolase heterodimer

Organism: Lotus japonicus
Source: MapMan bin assignment (PLAZA 5.0)

Nucleotide metabolism > purines > catabolism > NSH1-NSH2 nucleoside hydrolase heterodimer > component NSH1 (1):
Lj1g0000699

Nucleotide metabolism > purines > catabolism > NSH1-NSH2 nucleoside hydrolase heterodimer > component NSH2 (1):
Lj2g0019610

Identifier: 6.1.5.3
Parent bin: Nucleotide metabolism > purines > catabolism
Child terms with annotated genes: Nucleotide metabolism > purines > catabolism > NSH1-NSH2 nucleoside hydrolase heterodimer > component NSH1 (1); Nucleotide metabolism > purines > catabolism > NSH1-NSH2 nucleoside hydrolase heterodimer > component NSH2 (1)
